# NAC028 targets

Organism: Arabidopsis thaliana
Source: PlantRegMap
Method: promoter motif matches that lie in conserved elements or pass the FunTFBS conservation filter

Targets with a functional binding site (FunTFBS) (111):
ABCA3 ABCG26 ABCG28 AOX1A AOX1B AT1G08790 AT1G11684 AT1G14640 AT1G19690 AT1G33925 AT1G49405 AT1G50930 AT1G58120 AT1G58122 AT1G61610 AT1G68850 AT1G69630 AT2G03580 AT2G21480 AT2G21640 AT2G23400 AT2G29040 AT2G33855 AT2G35470 AT2G35480
AT2G41730 AT2G43690 AT2G46995 AT2G47890 AT3G03700 AT3G04440 AT3G10320 AT3G11380 AT3G13900 AT3G18180 AT3G25960 AT3G26720 AT3G45330 AT3G45390 AT3G45730 AT3G47660 AT3G49970 AT3G53980 AT3G55650 AT3G58150 AT3G60328 AT3G60410 AT3G60966 AT3G62630 AT4G04404
AT4G19645 AT4G26180 AT4G27290 AT4G33170 AT4G33970 AT5G11830 AT5G13140 AT5G14110 AT5G17830 AT5G22870 AT5G24640 AT5G26114 AT5G27220 AT5G37760 AT5G38250 AT5G39000 AT5G48060 AT5G51440 AT5G52090 AT5G53635 AT5G55270 AT5G60750 AT5G62970 ATL1F BIN4
bZIP43 C2 CCD7 CLE9 CNGC16 CRF5 CRK36 CRR1 CSLB02 CYP86C3 CYP96A5 DAZ2 DREB19 EYE GER1 GSTU23 HAC2 HSP23.6-MITO HT1 LOG5 MGP4 MIR394a PAE1 PERK11 PHOT1
PRMT10 PTAC16 RIC5 ROPGEF8 RRP41 sks13 SRF4 SRO4 SYP112 XIE XTH17

Targets with a motif in a conserved element (308):
AT4G39110, AT4G12065, ACS11, AT5G38610, HDG7, AT2G38823, AT5G14560, AT5G09570, OFP17, AT5G57960, AT2G31862, AT1G51930, AT3G11415, AT3G56580, CYP718, AT3G19620, AAP3, AT3G26990, AT1G29020, ERL2, AT4G08555, AT5G28070, AT3G02650, AT1G10800, AT1G10220,
AT1G74870, ChiC, AT1G08170, AT5G61490, AT4G12590, RLP55, SRF5, TRM25, AT2G05360, AT1G21340, AT4G13500, SEF, AT2G42930, AT1G23270, AT1G78265, AT3G55550, AT4G25170, AT4G07670, CYP88A3, PFS2, AT4G08895, AT5G47190, AT3G47180, AT3G03500, AT1G50680,
AT3G57960, AT5G56890, AT1G09170, AT1G52450, AT3G12540, UMAMIT3, AGC2-1, AT2G34040, AT5G19473, PUB19, CAX7, AT3G60070, KAN3, AT1G43600, RR17, AT4G18920, AT1G20180, AT4G32785, AT5G16930, TH1, MDAR1, hemf2, ABCB4, AT3G48220, AT1G18382,
AT4G39530, AT1G02570, PLDGAMMA1, CAX6, AT4G25090, AT2G46190, AT5G64950, AT2G39650, AT5G14550, AT5G55980, AT3G18670, HIR2, AT2G38790, CRF6, AT5G08340, AT3G05193, AT3G02840, BLH5, ERF71, UGT74E2, AT5G40690, AT1G07500, ELC-Like, AT3G02100, ICK1,
AT4G10680, AT1G10810, AT2G03565, NAC044, AT2G03250, AT5G57970, BOR5, CIPK22, HK2, CEN2, AT1G06330, AT4G01023, AT4G29710, CRK5, CYCD5;1, TBL11, AT1G24095, AT4G30993, GXMT1, AT1G30757, AT2G30032, AT4G18820, MYB45, AT5G15190, ARP,
TRFL8, AT3G13210, AT3G20220, AT5G24940, UMAMIT20, MAP65-8, GEX1, SPA4, ARFD1B, SPPL5, AT2G44930, AT5G55350, SCL21, AT5G60285, AT5G49350, AT1G07120, AT5G39230, CDC20.5, AT4G24170, AT2G40990, RAB1A, SSL1, AT2G01554, AT5G14730, AT2G35605,
AT4G04980, AT4G33310, ATLIG4, SOT12, ABCB11, AT3G61690, ATB' ALPHA, AT5G02385, YUC8, GXM2, AT5G52880, CLH2, AT4G20006, AT1G77730, ftsh10, AT1G21540, AT1G49110, NTL, AT5G24080, AT3G45040, AT5G65980, AT1G04990, AT5G25840, AT4G39235, NAC103,
SYP131, EC1.3, NAC13, AT5G07890, CPK25, REM22, AT5G35660, AT3G24710, ATOEP16-2, AT3G05170, EXPA12, AT2G20970, AT3G49400, AT4G05494, GSTF4, BRXL1, CPK17, AT1G63550, NF-YB2, AT3G27880, AT2G48121, NAP7, AT1G60240, AT4G16155, AT5G49138,
AT4G14225, AT3G19615, AT5G24070, ERD14, GRP2B, CPK34, AT3G54520, MIR156h, AT5G06800, AT1G03440, CAM3, PMT2, AT5G05650, MIF3, OWL1, MYB59, AT1G06923, TFIIB, AT5G42092, AT4G28460, AT4G36230, AT5G14890, ORP2A, SKIP5, ATMG00516,
LGT8, UBP11, TBL4, IRX6, AT3G05741, AT3G63290, AT3G03060, AT2G07776, AT3G61300, AT1G23520, AT3G56230, AT1G79910, AT3G61750, AT5G56790, AT3G01190, AT5G25320, AT4G22758, RL3, AT4G18540, AT5G07900, APX3, PTAC9, AT1G52680, XTH8, MTM1,
AT4G39230, AT3G52630, TIL, TPR13, AT2G19410, AT5G09940, AT5G23340, INP1, AT5G54375, AT4G34215, AT1G49390, AT2G21980, AT2G07749, AT5G48690, PLDGAMMA3, AT5G23490, AT3G15960, psbC, AT2G15640, NAC010, AT1G18960, AT4G20790, AT1G78010, AT5G26100, AT5G05190,
VDD, AT2G21760, AT1G61640, BRX, IDD12, TRM30, LRX1, AFP2, AT5G40070, AT4G33490, ATMG01130, AT5G38380, PAE2, AT1G23240, AT1G73340, AT4G15420, AT1G23450, ABCA8, MLO14, AT5G25340, BAG2, AT5G40040, AT3G46890, AT1G09880, AT5G14980,
ATCSLA09, AT1G36922, AT3G10680, AT5G38930, AT3G56180, AT4G38260, AT2G18193, GC4

Transcription factor gene: AT1G65910
Family: NAC
Product: NAC domain containing protein 28
